Predicted complex FOXJ3-TSKS-UTF1
Organism: Homo sapiens
Complex Portal accession: CPX-21786

Components:
1. UTF1 (Undifferentiated embryonic cell transcription factor 1, UniProt Q5T230)
2. TSKS (Testis-specific serine kinase substrate, UniProt Q9UJT2)
3. FOXJ3 (Forkhead box protein J3, UniProt Q9UPW0)

hu.MAP: huMAP3_10070.1
Evidence: machine learning method evidence used in automatic assertion (ECO:0008004)